UMP biosynthesis via de novo pathway in Paenibacillus kribbensis

Class: Pyrimidine metabolism. Proteins placed by automatic annotation (unreviewed entries).

Sub-pathway: (S)-dihydroorotate from bicarbonate
Step 1 of 3: carbamoyl-phosphate synthase (glutamine-hydrolyzing) (EC 6.3.5.5); glutaminase (EC 3.5.1.2). Genes: carA (B4V02_08855, A0A222WLX8)
  hydrogencarbonate + L-glutamine + 2 ATP + H2O = carbamoyl phosphate + L-glutamate + 2 ADP + phosphate + 2 H(+) [RHEA:18633]
  L-glutamine + H2O = L-glutamate + NH4(+) [RHEA:15889]
Step 1 of 3: carbamoyl-phosphate synthase (glutamine-hydrolyzing) (EC 6.3.5.5); carbamoyl-phosphate synthase (ammonia) (EC 6.3.4.16). Genes: carB (B4V02_08860, A0A222WL91)
  hydrogencarbonate + L-glutamine + 2 ATP + H2O = carbamoyl phosphate + L-glutamate + 2 ADP + phosphate + 2 H(+) [RHEA:18633]
  hydrogencarbonate + NH4(+) + 2 ATP = carbamoyl phosphate + 2 ADP + phosphate + 2 H(+) [RHEA:18029]
Step 2 of 3: aspartate carbamoyltransferase (EC 2.1.3.2). Genes: pyrB (B4V02_08845, A0A222WJW8)
  carbamoyl phosphate + L-aspartate = N-carbamoyl-L-aspartate + phosphate + H(+) [RHEA:20013]
Step 3 of 3: dihydroorotase (EC 3.5.2.3). Genes: pyrC (B4V02_08850, A0A222WJW9)
  (S)-dihydroorotate + H2O = N-carbamoyl-L-aspartate + H(+) [RHEA:24296]

Sub-pathway: orotate from (S)-dihydroorotate (quinone route)
Step 1 of 1: dihydroorotate dehydrogenase (quinone) (EC 1.3.5.2); dihydroorotate dehydrogenase (NAD(+)) (EC 1.3.1.14). Genes: pyrD (B4V02_16235, A0A222WQ38)
  (S)-dihydroorotate + a quinone = orotate + a quinol [RHEA:30187]
  (S)-dihydroorotate + NAD(+) = orotate + NADH + H(+) [RHEA:13513]

Sub-pathway: UMP from orotate
Step 1 of 2: orotate phosphoribosyltransferase (EC 2.4.2.10). Genes: pyrE (B4V02_08870, A0A222WLF1)
  orotidine 5'-phosphate + diphosphate = orotate + 5-phospho-alpha-D-ribose 1-diphosphate [RHEA:10380]
Step 2 of 2: orotidine-5'-phosphate decarboxylase (EC 4.1.1.23). Genes: pyrF (B4V02_08865, A0A222WLW7)
  orotidine 5'-phosphate + H(+) = UMP + CO2 [RHEA:11596]

Not placed at a step:
Member: dihydroorotate oxidase (fumarate) (EC 1.3.98.1). Genes: pyrD (B4V02_00250, A0A222WGU7)
  (S)-dihydroorotate + fumarate = orotate + succinate [RHEA:30059]
  (S)-dihydroorotate + A = orotate + AH2 [RHEA:18073]
